L-glutamate biosynthesis via GLT pathway in Alternaria atra

Class: Amino-acid biosynthesis. Proteins placed by automatic annotation (unreviewed entries).

Sub-pathway: L-glutamate from 2-oxoglutarate and L-glutamine (NAD(+) route)
Step 1 of 1: glutamate synthase (NADH) (EC 1.4.1.14). Genes: ALTATR162_LOCUS3418 (A0A8J2N3Y4)
  2 L-glutamate + NAD(+) = L-glutamine + 2-oxoglutarate + NADH + H(+) [RHEA:13753]
